Pentose phosphate pathway in Pseudescherichia vulneris NBRC 102420

Class: Carbohydrate degradation. Proteins placed by automatic annotation (unreviewed entries).

Sub-pathway: D-ribose 5-phosphate from D-ribulose 5-phosphate (non-oxidative stage)
Step 1 of 1: ribose-5-phosphate isomerase (EC 5.3.1.6). Genes: rpiA (EV102420_02_02820, A0A090VNL2)
  aldehydo-D-ribose 5-phosphate = D-ribulose 5-phosphate [RHEA:14657]

Sub-pathway: D-glyceraldehyde 3-phosphate and beta-D-fructose 6-phosphate from D-ribose 5-phosphate and D-xylulose 5-phosphate (non-oxidative stage)
Step 2 of 3: transaldolase (EC 2.2.1.2). Genes: tal (EV102420_07_00400, A0A090UXG8), tal (EV102420_02_03530, A0A090UXY5)
  D-sedoheptulose 7-phosphate + D-glyceraldehyde 3-phosphate = D-erythrose 4-phosphate + beta-D-fructose 6-phosphate [RHEA:17053]

Sub-pathway: D-ribulose 5-phosphate from D-glucose 6-phosphate (oxidative stage)
Step 1 of 3: glucose-6-phosphate dehydrogenase (NADP(+)) (EC 1.1.1.49); glucose-6-phosphate dehydrogenase [NAD(P)(+)] (EC 1.1.1.363). Genes: zwf (EV102420_10_00980, A0A090V0I0)
  D-glucose 6-phosphate + NADP(+) = 6-phospho-D-glucono-1,5-lactone + NADPH + H(+) [RHEA:15841]
Step 2 of 3: 6-phosphogluconolactonase (EC 3.1.1.31). Genes: pgl (EV102420_13_01360, A0A090V6J3)
  6-phospho-D-glucono-1,5-lactone + H2O = 6-phospho-D-gluconate + H(+) [RHEA:12556]
Step 3 of 3: phosphogluconate dehydrogenase (NADP(+)-dependent, decarboxylating) (EC 1.1.1.44). Genes: gnd (EV102420_07_03290, A0A090V0B7)
  6-phospho-D-gluconate + NADP(+) = D-ribulose 5-phosphate + CO2 + NADPH [RHEA:10116]
